Tyrosine metabolism in unclassified Clostridiales 2 (metagenomic species pangenome msp_1206)
Subsystem of Gut microbiome atlas model msp_1206, a genome-scale metabolic model of unclassified Clostridiales 2 (metagenomic species pangenome msp_1206). It holds 3 reactions.
The model file names no subsystems; reactions are grouped by the subsystem or pathway that their identifiers have in BiGG, VMH, KEGG or MetaCyc, so a group may be only a fragment of its pathway.

1. rxn01203, EC 4.1.2.-
   2,4-Dihydroxyhept-2-enedioate → Pyruvate + 4-Oxobutanoate  (cytosol)

2. 4-Hydroxyphenylacetate:CoA ligase (AMP-forming), EC 6.2.1.30, 6.2.1.-
   ATP + CoA + H+ + 4-Hydroxyphenylacetate → PPi + AMP + 4-Hydroxyphenylacetyl-CoA  (cytosol)

3. 3,4-Dihydroxyphenylethyleneglycol:NAD+ oxidoreductase, EC 1.1.1.1
   NADH + H+ + 3,4-Dihydroxymandelaldehyde → NAD + 3,4-Dihydroxyphenylethyleneglycol  (cytosol)